Pathway: Glutathione metabolism - Maribacter sp. HTCC2170
KEGG pathway fbc00480
Organism: Maribacter sp. HTCC2170 (Prokaryotes > Bacteria > Bacteroidota > Maribacter)
Derived from the reference map by orthology, which does not show that the pathway is active here.
Class: Metabolism > Metabolism of other amino acids

## Reactions
  gamma-L-Glutamyl-L-cysteine => Glutathione. ATP + gamma-L-Glutamyl-L-cysteine + Glycine <=> ADP + Orthophosphate + Glutathione (R00497, EC 6.3.2.3). Catalysed by glutathione synthase: FB2170_11991.
  5-Oxoproline => L-Glutamate. ATP + 5-Oxoproline + 2 H2O <=> ADP + Orthophosphate + L-Glutamate (R00251, EC 3.5.2.9). Catalysed by 5-oxoprolinase (ATP-hydrolysing) subunit A: FB2170_12361.
  Glutathione => Cys-Gly + L-Glutamate. Glutathione + H2O <=> Cys-Gly + L-Glutamate (R00494, EC 3.4.19.13). Catalysed by gamma-glutamyltranspeptidase / glutathione hydrolase: FB2170_15563.
  Cys-Gly => Glycine + L-Cysteine. Cys-Gly + H2O <=> L-Cysteine + Glycine (R00899, EC 3.4.11.2, 3.4.13.-). Catalysed by aminopeptidase N: FB2170_12221; dipeptidase D: FB2170_09521.
  Glutathione + L-Amino acid => (5-L-Glutamyl)-L-amino acid + Cys-Gly. Glutathione + L-Amino acid <=> Cys-Gly + (5-L-Glutamyl)-L-amino acid (R01262, EC 2.3.2.2). Catalysed by gamma-glutamyltranspeptidase / glutathione hydrolase: FB2170_15563.
  R-S-Glutathione => R-S-Cysteinylglycine + L-Glutamate. R-S-Glutathione + H2O <=> R-S-Cysteinylglycine + L-Glutamate (R03916, EC 2.3.2.2). Catalysed by gamma-glutamyltranspeptidase / glutathione hydrolase: FB2170_15563.
  R-S-Cysteinylglycine => S-Substituted L-cysteine + Glycine. R-S-Cysteinylglycine + H2O <=> S-Substituted L-cysteine + Glycine (R04951, EC 3.4.11.2, 3.4.13.-). Catalysed by aminopeptidase N: FB2170_12221; dipeptidase D: FB2170_09521.
  NADP+ => NADPH. Isocitrate + NADP+ <=> 2-Oxoglutarate + CO2 + NADPH + H+ (R00267, EC 1.1.1.42). Catalysed by isocitrate dehydrogenase: FB2170_13543.
  NADP+ => NADPH. 6-Phospho-D-gluconate + NADP+ <=> D-Ribulose 5-phosphate + CO2 + NADPH + H+ (R01528, EC 1.1.1.44). Catalysed by 6-phosphogluconate dehydrogenase: FB2170_13818.
